Organism: Amborella trichopoda
Source: MapMan bin assignment (PLAZA 5.0)

Genes assigned to this bin (2):
- ATR0763G048
- ATR1136G108

MapMan bin: Solute transport > primary active transport > ABC superfamily > ABC1 family > subfamily ABCD transporter
Identifier: 24.1.3.1.3
Parent bin: Solute transport > primary active transport > ABC superfamily > ABC1 family
